Degradation of flavonoids - Thermocoleostomius sinensis
KEGG pathway tsin00946
Organism: Thermocoleostomius sinensis (Prokaryotes > Bacteria > Cyanobacteriota > Thermocoleostomius)
Derived from the reference map by orthology, which does not show that the pathway is active here.
Class: Metabolism > Biosynthesis of other secondary metabolites

Flavonoids are polyphenolic compounds with the C6-C3-C6 skeleton structure. Natural flavonoids, including their O-glycoside and C-glycoside forms, are synthesized as plant secondary metabolites and thus ubiquitously found in foods of plant origin. Because of the potential health benefits of dietary flavonoids, there has been much interest in characterizing the involvement of gut microbiome and identifying key metabolites and their interactions. For example, equol metabolized from soy products is known to have estrogenic activity.

## Reactions
Daidzin => Daidzein. Daidzin + H2O <=> Daidzein + beta-D-Glucose (R13051, EC 3.2.1.21). Catalysed by beta-glucosidase: OXH18_14765; beta-glucosidase: OXH18_08630.
Genistin => Genistein. Genistin + H2O <=> Genistein + beta-D-Glucose (R13052, EC 3.2.1.21). Catalysed by beta-glucosidase: OXH18_14765; beta-glucosidase: OXH18_08630.
Isoquercitrin => Quercetin. Isoquercitrin + H2O <=> Quercetin + beta-D-Glucose (R13065, EC 3.2.1.21). Catalysed by beta-glucosidase: OXH18_14765; beta-glucosidase: OXH18_08630.
Naringenin 7-O-beta-D-glucoside => Naringenin. Naringenin 7-O-beta-D-glucoside + H2O <=> Naringenin + beta-D-Glucose (R13081, EC 3.2.1.21). Catalysed by beta-glucosidase: OXH18_14765; beta-glucosidase: OXH18_08630.

## Compounds on the reference map, across all species
Oxaloacetate; Quercetin; Naringenin; 4-Hydroxyphenylacetate; Phloretin; Dihydrokaempferol; 3,4-Dihydroxyphenylacetate; Apigenin; Luteolin; Taxifolin; Phloretate; Phloroglucinol; Isoquercitrin; Rutin; Eriodictyol; Kaempferol; Genistein; Naringenin 7-O-beta-D-glucoside; Genistin; Naringin; Daidzein; Daidzin; 3,4-Dihydroxyphenylpropanoate; Puerarin; 4-Hydroxycinnamoylmethane; Equol; Dihydrogenistein; Alphitonin; Maesopsin; (R)-Dihydrodaidzein; (S)-Dihydrodaidzein; (3S,4R)-Tetrahydrodaidzein; O-Desmethylangolensin; 6'-Hydroxy-O-desmethylangolensin; 3-Hydroxyphloretin; 5,7,8-Trihydroxy-2-(4-hydroxyphenyl)-2,3-dihydro-4H-chromen-4-one; (2E,4E)-2,4-Dihydroxy-4-[6-(4-hydroxyphenyl)-2,4-dioxodihydro-2H-pyran-3(4H)-ylidene]but-2-enoate; 5-(4-Hydroxyphenyl)-3-oxovalero-delta-lactone; 5-Hydroxy-5-(4-hydroxyphenyl)-3-oxopentanoate; 4-Hydroxy-4-(4-hydroxyphenyl)-butan-2-one

## Related pathways
Citrate cycle (TCA cycle)
